Cell cycle organisation > DNA replication > elongation > DNA-tracking platform > sliding clamp protein (PCNA)
Solanum tuberosum, MapMan bin assignment (PLAZA 5.0)

Identifier: 13.2.3.4.1
Parent bin: Cell cycle organisation > DNA replication > elongation > DNA-tracking platform

Genes assigned to this bin (1):
- LOC102581875 (proliferating cell nuclear antigen)
